L-proline biosynthesis in Tropheryma whipplei str. Twist

Class: Amino-acid biosynthesis. Proteins placed by automatic annotation (unreviewed entries).

Sub-pathway: L-proline from L-glutamate 5-semialdehyde
Step 1 of 1: pyrroline-5-carboxylate reductase (EC 1.5.1.2). Genes: proC (TWT_752, Q83FH8)
  L-proline + NAD(+) = (S)-1-pyrroline-5-carboxylate + NADH + 2 H(+) [RHEA:14105]
  L-proline + NADP(+) = (S)-1-pyrroline-5-carboxylate + NADPH + 2 H(+) [RHEA:14109]
